UMP biosynthesis via salvage pathway in Flagellimonas allohymeniacidonis

Class: Pyrimidine metabolism. Proteins placed by automatic annotation (unreviewed entries).

Sub-pathway: UMP from uridine
Step 1 of 1: uridine/cytidine kinase (EC 2.7.1.48). Genes: EW142_05740 (A0A4Q8QHN3)
  uridine + ATP = UMP + ADP + H(+) [RHEA:16825]
  cytidine + ATP = CMP + ADP + H(+) [RHEA:24674]
